MapMan bin: Chromatin organisation > post-translational histone modification > histone lysine methylation > JmjC group histone demethylase activities
Species: Glycine max
Database: MapMan bin assignment (PLAZA 5.0)
Identifier: 12.3.3.8
Parent bin: Chromatin organisation > post-translational histone modification > histone lysine methylation
Child terms with annotated genes: Chromatin organisation > post-translational histone modification > histone lysine methylation > JmjC group histone demethylase activities > histone demethylase (KDM3) (31); Chromatin organisation > post-translational histone modification > histone lysine methylation > JmjC group histone demethylase activities > histone demethylase (KDM5) (2); Chromatin organisation > post-translational histone modification > histone lysine methylation > JmjC group histone demethylase activities > histone demethylase (JMJD6) (3); Chromatin organisation > post-translational histone modification > histone lysine methylation > JmjC group histone demethylase activities > histone demethylase (PKDM7) (7); Chromatin organisation > post-translational histone modification > histone lysine methylation > JmjC group histone demethylase activities > histone demethylase (PKDM8) (4); Chromatin organisation > post-translational histone modification > histone lysine methylation > JmjC group histone demethylase activities > histone demethylase (PKDM9) (6); Chromatin organisation > post-translational histone modification > histone lysine methylation > JmjC group histone demethylase activities > histone demethylase (PKDM11) (1); Chromatin organisation > post-translational histone modification > histone lysine methylation > JmjC group histone demethylase activities > histone demethylase (PKDM12) (2)

Chromatin organisation > post-translational histone modification > histone lysine methylation > JmjC group histone demethylase activities > histone demethylase (KDM3) (31):
- LOC100802129 (lysine-specific demethylase JMJ25)
- Glyma.06G325600
- LOC112997634 (lysine-specific demethylase JMJ25)
- LOC100810673 (lysine-specific demethylase JMJ25)
- Glyma.08G313466
- LOC100792166 (lysine-specific demethylase JMJ25)
- LOC121175255 (lysine-specific demethylase JMJ25)
- LOC102661178 (2-succinyl-5-enolpyruvyl-6-hydroxy-3-cyclohexene-1-carboxylate synthase)
- Glyma.15G277402
- LOC100805723 (lysine-specific demethylase JMJ25)
- Glyma.09G108450
- Glyma.06G325533
- LOC100808936 (lysine-specific demethylase JMJ25)
- LOC100801772 (lysine-specific demethylase JMJ25)
- Glyma.14G139100
- LOC100797860 (lysine-specific demethylase JMJ25)
- Glyma.03G011400
- LOC100780803 (putative JmjC domain-containing histone demethylase)
- Glyma.11G257000
- Glyma.13G107051
- Glyma.U045502
- LOC100798824 (lysine-specific demethylase JMJ25)
- LOC100801287 (lysine-specific demethylase JMJ25)
- LOC106794317 (lysine-specific demethylase JMJ25)
- LOC100787798 (lysine-specific demethylase JMJ25)
- LOC102663284 (lysine-specific demethylase JMJ25)
- LOC100799234 (lysine-specific demethylase JMJ25)
- LOC100797799 (lysine-specific demethylase JMJ25)
- LOC100818911 (2-succinyl-5-enolpyruvyl-6-hydroxy-3-cyclohexene-1-carboxylate synthase)
- LOC100806419 (lysine-specific demethylase JMJ25)
- LOC106794176 (lysine-specific demethylase JMJ25)

Chromatin organisation > post-translational histone modification > histone lysine methylation > JmjC group histone demethylase activities > histone demethylase (KDM5) (2):
LOC100789512, LOC100819576

Chromatin organisation > post-translational histone modification > histone lysine methylation > JmjC group histone demethylase activities > histone demethylase (JMJD6) (3):
- LOC100817138 (F-box protein At5g06550)
- LOC100782241 (F-box protein At5g06550)
- LOC100792541 (F-box protein At1g78280)

Chromatin organisation > post-translational histone modification > histone lysine methylation > JmjC group histone demethylase activities > histone demethylase (PKDM7) (7):
LOC100781830, LOC100784581, LOC100800271, LOC100801775, LOC100804864, LOC100809262, LOC100814590

Chromatin organisation > post-translational histone modification > histone lysine methylation > JmjC group histone demethylase activities > histone demethylase (PKDM8) (4):
- LOC100793144 (lysine-specific demethylase JMJ706)
- LOC100306287 (JmjC domain-containing protein)
- LOC100809650 (lysine-specific demethylase JMJ706)
- LOC100798611 (lysine-specific demethylase JMJ706)

Chromatin organisation > post-translational histone modification > histone lysine methylation > JmjC group histone demethylase activities > histone demethylase (PKDM9) (6):
LOC100775271 LOC100775813 LOC100799861 LOC100810437 LOC100810972 LOC100819845

Chromatin organisation > post-translational histone modification > histone lysine methylation > JmjC group histone demethylase activities > histone demethylase (PKDM11) (1):
- LOC100803814 (2-oxoglutarate and iron-dependent oxygenase JMJD4)

Chromatin organisation > post-translational histone modification > histone lysine methylation > JmjC group histone demethylase activities > histone demethylase (PKDM12) (2):
LOC100813075 LOC100779376
